Lysine biosynthesis in Alcanivorax borkumensis SK2

Genome GCF_000009365.1 (Gammaproteobacteria); 8 of 12 orthologous groups present.

- MetL1, Aspartate kinase (COG0527; EC 2.7.2.4): ABO_RS09265 (WP_011589078.1, 408 aa)
  L-aspartate + ATP = 4-phospho-L-aspartate + ADP
- Asd, Aspartate-semialdehyde dehydrogenase (COG0136; EC 1.2.1.11): ABO_RS07590 (WP_011588746.1, 338 aa), ABO_RS07595 (WP_011588747.1, 370 aa)
  L-aspartate 4-semialdehyde + phosphate + NADP(+) = 4-phospho-L-aspartate + NADPH + H(+)
- DapA, 4-hydroxy-tetrahydrodipicolinate synthase (COG0329; EC 4.3.3.7): ABO_RS04005 (WP_011588060.1, 294 aa)
  L-aspartate 4-semialdehyde + pyruvate = (2S,4S)-4-hydroxy-2,3,4,5-tetrahydrodipicolinate + H2O + H(+)
- DapB, 4-hydroxy-tetrahydrodipicolinate reductase (COG0289; EC 1.17.1.8): ABO_RS01605 (WP_011587612.1, 275 aa)
  (1) (S)-2,3,4,5-tetrahydrodipicolinate + NAD(+) + H2O = (2S,4S)-4-hydroxy-2,3,4,5-tetrahydrodipicolinate + NADH + H(+). (2) (S)-2,3,4,5-tetrahydrodipicolinate + NADP(+) + H2O = (2S,4S)-4-hydroxy-2,3,4,5-tetrahydrodipicolinate + NADPH + H(+)
- DapD, Tetrahydrodipicolinate N-succinyltransferase (COG2171; EC 2.3.1.117): ABO_RS04780 (WP_011588210.1, 208 aa), ABO_RS05885 (WP_011588421.1, 344 aa)
  (S)-2,3,4,5-tetrahydrodipicolinate + succinyl-CoA + H2O = (S)-2-succinylamino-6-oxoheptanedioate + CoA
- DapF, Diaminopimelate epimerase (COG0253; EC 5.1.1.7): ABO_RS11960 (WP_232501289.1, 279 aa)
  (2S,6S)-2,6-diaminopimelate = meso-2,6-diaminopimelate
- LysA, Diaminopimelate decarboxylase (COG0019; EC 4.1.1.20): ABO_RS11940 (WP_011589602.1, 413 aa)
  meso-2,6-diaminopimelate + H(+) = L-lysine + CO2
- LysX, LysW-2-aminoadipate ligase (COG0189; EC 6.3.2.43): ABO_RS00550 (WP_011587408.1, 317 aa), ABO_RS03760 (WP_011588012.1, 302 aa), ABO_RS04515 (WP_011588159.1, 495 aa)
  [amino-group carrier protein]-C-terminal-L-glutamate + L-2-aminoadipate + ATP = [amino-group carrier protein]-C-terminal-N-(1,4-dicarboxybutan-1-yl)-L-glutamine + ADP + phosphate + H(+)
Not found in this genome: AbgB (COG1473), ARO8 (COG1167), Lys2b (COG3320), Saccharopine reductase (COG1748)
